# RNA processing > pre-mRNA splicing > U2-type-intron-specific major spliceosome > U2 small nuclear ribonucleoprotein particle (snRNP) > U2AF pre-RNA splicing auxiliary factor heterodimer > small subunit U2AF1/U2AF35

Organism: Triticum turgidum
Source: MapMan bin assignment (PLAZA 5.0)

Genes assigned to this bin (6):
TRITD1Av1G210990, TRITD1Bv1G213330, TRITD3Av1G165780, TRITD3Bv1G141970, TRITD5Av1G160370, TRITD5Bv1G152210

Identifier: 16.2.1.2.11.1
Parent bin: RNA processing > pre-mRNA splicing > U2-type-intron-specific major spliceosome > U2 small nuclear ribonucleoprotein particle (snRNP) > U2AF pre-RNA splicing auxiliary factor heterodimer
